Taurine and hypotaurine metabolism - Leisingera aquaemixtae
KEGG pathway laqu00430
Organism: Leisingera aquaemixtae (Prokaryotes > Bacteria > Alphaproteobacteria > Leisingera)
Genes are placed on KEGG's reference pathway by orthology. The organism may not use every step.
Class: Metabolism > Metabolism of other amino acids

Reactions:
* Acetyl phosphate <=> Acetate. ATP + Acetate <=> ADP + Acetyl phosphate (R00315, EC 2.7.2.1). Catalysed by acetate kinase: R2C4_15015.
* Sulfoacetaldehyde => Acetyl phosphate + Sulfite. Sulfoacetaldehyde + Orthophosphate <=> Acetyl phosphate + Sulfite (R05651, EC 2.3.3.15). Catalysed by sulfoacetaldehyde acetyltransferase: xsc (R2C4_15005).
* Taurine => 5-L-Glutamyl-taurine. (5-L-Glutamyl)-peptide + Taurine <=> Peptide + 5-L-Glutamyl-taurine (R01687, EC 2.3.2.2). Catalysed by gamma-glutamyltranspeptidase / glutathione hydrolase: ggt (R2C4_13160), R2C4_19045.
* Taurine + Pyruvate <=> Sulfoacetaldehyde + L-Alanine (R05652, EC 2.6.1.77). Catalysed by taurine-pyruvate aminotransferase: R2C4_14985.
* L-Alanine <=> Pyruvate. L-Alanine + NAD+ + H2O <=> Pyruvate + Ammonia + NADH + H+ (R00396, EC 1.4.1.1). Catalysed by alanine dehydrogenase: ald (R2C4_14415).
